Terpenoid backbone biosynthesis - Terrisporobacter hibernicus
KEGG pathway tem00900
Organism: Terrisporobacter hibernicus (Prokaryotes > Bacteria > Clostridia > Terrisporobacter)
Genes are placed on KEGG's reference pathway by orthology. The organism may not use every step.
Class: Metabolism > Metabolism of terpenoids and polyketides

Terpenoids, also known as isoprenoids, are a large class of natural products consisting of isoprene (C5) units. There are two biosynthetic pathways, the mevalonate pathway and the non-mevalonate pathway or the MEP/DOXP pathway, for the terpenoid building blocks: isopentenyl diphosphate (IPP) and dimethylallyl diphosphate (DMAPP). The action of prenyltransferases then generates higher-order building blocks: geranyl diphosphate (GPP), farsenyl diphosphate (FPP), and geranylgeranyl diphosphate (GGPP), which are the precursors of monoterpenoids (C10), sesquiterpenoids (C15), and diterpenoids (C20), respectively. Condensation of these building blocks gives rise to the precursors of sterols (C30) and carotenoids (C40). The MEP/DOXP pathway is absent in higher animals and fungi, but in green plants the MEP/DOXP and mevalonate pathways co-exist in separate cellular compartments. The MEP/DOXP pathway, operating in the plastids, is responsible for the formation of essential oil monoterpenes and linalyl acetate, some sesquiterpenes, diterpenes, and carotenoids and phytol. The mevalonate pathway, operating in the cytosol, gives rise to triterpenes, sterols, and most sesquiterpenes.

[C5 isoprenoid biosynthesis, non-mevalonate pathway (module M00096, partly present)]
Step 1: D-Glyceraldehyde 3-phosphate + Pyruvate <=> 1-Deoxy-D-xylulose 5-phosphate. Pyruvate + D-Glyceraldehyde 3-phosphate <=> 1-Deoxy-D-xylulose 5-phosphate + CO2 (R05636, EC 2.2.1.7). Catalysed by 1-deoxy-D-xylulose-5-phosphate synthase: dxs (JW646_14520), JW646_15825.
Step 2: 1-Deoxy-D-xylulose 5-phosphate => 2-C-Methyl-D-erythritol 4-phosphate. 2-C-Methyl-D-erythritol 4-phosphate + NADP+ <=> 1-Deoxy-D-xylulose 5-phosphate + NADPH + H+ (R05688, EC 1.1.1.267). Catalysed by 1-deoxy-D-xylulose-5-phosphate reductoisomerase: JW646_02510.
Step 3: 2-C-Methyl-D-erythritol 4-phosphate => 4-(Cytidine 5'-diphospho)-2-C-methyl-D-erythritol. 2-C-Methyl-D-erythritol 4-phosphate + CTP <=> 4-(Cytidine 5'-diphospho)-2-C-methyl-D-erythritol + Diphosphate (R05633, EC 2.7.7.60). Catalysed by 2-C-methyl-D-erythritol 4-phosphate cytidylyltransferase: JW646_04335, ispD (JW646_08920), JW646_10250.
Step 4: 4-(Cytidine 5'-diphospho)-2-C-methyl-D-erythritol => 2-Phospho-4-(cytidine 5'-diphospho)-2-C-methyl-D-erythritol. 4-(Cytidine 5'-diphospho)-2-C-methyl-D-erythritol + ATP <=> 2-Phospho-4-(cytidine 5'-diphospho)-2-C-methyl-D-erythritol + ADP (R05634, EC 2.7.1.148). Catalysed by 4-diphosphocytidyl-2-C-methyl-D-erythritol kinase: ispE (JW646_09740).
Step 5: 2-Phospho-4-(cytidine 5'-diphospho)-2-C-methyl-D-erythritol => 2-C-Methyl-D-erythritol 2,4-cyclodiphosphate. 2-Phospho-4-(cytidine 5'-diphospho)-2-C-methyl-D-erythritol <=> 2-C-Methyl-D-erythritol 2,4-cyclodiphosphate + CMP (R05637, EC 4.6.1.12). Catalysed by 2-C-methyl-D-erythritol 2,4-cyclodiphosphate synthase: ispF (JW646_08915).
Step 6: 2-C-Methyl-D-erythritol 2,4-cyclodiphosphate => 1-Hydroxy-2-methyl-2-butenyl 4-diphosphate. 2-C-Methyl-D-erythritol 2,4-cyclodiphosphate + 2 Reduced ferredoxin <=> 1-Hydroxy-2-methyl-2-butenyl 4-diphosphate + H2O + 2 Oxidized ferredoxin (R08689, EC 1.17.7.1). Catalysed by (E)-4-hydroxy-3-methylbut-2-enyl-diphosphate synthase: ispG (JW646_02500). Alternatively: 1-Hydroxy-2-methyl-2-butenyl 4-diphosphate + H2O + Oxidized flavodoxin <=> 2-C-Methyl-D-erythritol 2,4-cyclodiphosphate + Reduced flavodoxin (R10859, EC 1.17.7.3). Catalysed by (E)-4-hydroxy-3-methylbut-2-enyl-diphosphate synthase: ispG.
Step 7: 1-Hydroxy-2-methyl-2-butenyl 4-diphosphate => Isopentenyl diphosphate. 1-Hydroxy-2-methyl-2-butenyl 4-diphosphate + 2 Reduced ferredoxin + 2 H+ <=> Isopentenyl diphosphate + 2 Oxidized ferredoxin + H2O (R05884, EC 1.17.7.4). Catalysed by 4-hydroxy-3-methylbut-2-en-1-yl diphosphate reductase: JW646_18795.
Step 8: Isopentenyl diphosphate <=> Dimethylallyl diphosphate. Reaction R01123. No gene is listed for this step.

[C10-C20 isoprenoid biosynthesis, bacteria (module M00364, partly present)]
Step 1: Dimethylallyl diphosphate + Isopentenyl diphosphate => Geranyl diphosphate. Dimethylallyl diphosphate + Isopentenyl diphosphate <=> Diphosphate + Geranyl diphosphate (R01658, EC 2.5.1.1). Catalysed by geranylgeranyl diphosphate synthase, type II: JW646_14510.
Step 2: Geranyl diphosphate + Isopentenyl diphosphate => trans,trans-Farnesyl diphosphate. Geranyl diphosphate + Isopentenyl diphosphate <=> Diphosphate + trans,trans-Farnesyl diphosphate (R02003, EC 2.5.1.10). Catalysed by geranylgeranyl diphosphate synthase, type II: JW646_14510.
Step 3: trans,trans-Farnesyl diphosphate + Isopentenyl diphosphate => Geranylgeranyl diphosphate. trans,trans-Farnesyl diphosphate + Isopentenyl diphosphate <=> Diphosphate + Geranylgeranyl diphosphate (R02061, EC 2.5.1.29). Catalysed by geranylgeranyl diphosphate synthase, type II: JW646_14510.

[Further reactions]
  Acetyl-CoA <=> Acetoacetyl-CoA. 2 Acetyl-CoA <=> CoA + Acetoacetyl-CoA (R00238, EC 2.3.1.9). Catalysed by acetyl-CoA C-acetyltransferase: JW646_12215.
  (S)-3-Hydroxy-3-methylglutaryl-CoA <=> (R)-Mevalonate. (R)-Mevalonate + CoA + 2 NAD+ <=> (S)-3-Hydroxy-3-methylglutaryl-CoA + 2 NADH + 2 H+ (R02081, EC 1.1.1.88). Catalysed by hydroxymethylglutaryl-CoA reductase: JW646_19225.
  1-Hydroxy-2-methyl-2-butenyl 4-diphosphate => Dimethylallyl diphosphate. Dimethylallyl diphosphate + 2 Oxidized ferredoxin + H2O <=> 1-Hydroxy-2-methyl-2-butenyl 4-diphosphate + 2 Reduced ferredoxin + 2 H+ (R08210, EC 1.17.7.4). Catalysed by 4-hydroxy-3-methylbut-2-en-1-yl diphosphate reductase: JW646_18795.
  trans,trans-Farnesyl diphosphate => di-trans,poly-cis-Undecaprenyl diphosphate. trans,trans-Farnesyl diphosphate + 8 Isopentenyl diphosphate <=> di-trans,poly-cis-Undecaprenyl diphosphate + 8 Diphosphate (R06447, EC 2.5.1.31). Catalysed by undecaprenyl diphosphate synthase: JW646_02520, JW646_18905.

[Compounds on the reference map, across all species]
Pyruvate; Acetyl-CoA; D-Glyceraldehyde 3-phosphate; Isopentenyl diphosphate; Dimethylallyl diphosphate; Acetoacetyl-CoA; Geranyl diphosphate; Geranylgeranyl diphosphate; (S)-3-Hydroxy-3-methylglutaryl-CoA; (R)-Mevalonate; trans,trans-Farnesyl diphosphate; (R)-5-Phosphomevalonate; (2E,6E)-Farnesol; (R)-5-Diphosphomevalonate; all-trans-Hexaprenyl diphosphate; cis-1,4-Polyisoprene; 2-trans,6-trans-Farnesal; all-trans-Nonaprenyl diphosphate; all-trans-Octaprenyl diphosphate; all-trans-Heptaprenyl diphosphate; Protein C-terminal S-farnesyl-L-cysteine; di-trans,poly-cis-Undecaprenyl diphosphate; Protein C-terminal S-farnesyl-L-cysteine methyl ester; Phytyl diphosphate; ditrans,polycis-Polyprenyl diphosphate; Polyprenol; 2-C-Methyl-D-erythritol 4-phosphate; 4-(Cytidine 5'-diphospho)-2-C-methyl-D-erythritol; 2-Phospho-4-(cytidine 5'-diphospho)-2-C-methyl-D-erythritol; 1-Deoxy-D-xylulose 5-phosphate; 2-C-Methyl-D-erythritol 2,4-cyclodiphosphate; 1-Hydroxy-2-methyl-2-butenyl 4-diphosphate; Isoprene; 2-cis,6-trans-Farnesyl diphosphate; all-trans-Decaprenyl diphosphate; trans,octacis-Decaprenyl diphosphate; Farnesylcysteine; 2-cis,6-cis-Farnesyl diphosphate; tritrans,heptacis-Undecaprenyl diphosphate; trans,polycis-Polyprenyl diphosphate; S-Farnesyl protein; trans,trans-Farnesyl phosphate; Isopentenyl phosphate; (R)-Mevalonate 3-phosphate; (R)-Mevalonate 3,5-bisphosphate; trans-Anhydromevalonate 5-phosphate

[Related pathways]
  Glycolysis / Gluconeogenesis; Ubiquinone and other terpenoid-quinone biosynthesis; Cysteine and methionine metabolism
